Organism: Aquisphaera giovannonii. Proteins placed by automatic annotation (unreviewed entries).

Member: molybdopterin molybdotransferase (EC 2.10.1.1). Genes: moeA (OJF2_67980, A0A5B9WE81)
  adenylyl-molybdopterin + molybdate = Mo-molybdopterin + AMP + H(+) [RHEA:35047]
Member: GTP 3',8-cyclase (EC 4.1.99.22). Genes: moaA_1 (OJF2_21440, A0A5B9W125)
  GTP + AH2 + S-adenosyl-L-methionine = (8S)-3',8-cyclo-7,8-dihydroguanosine 5'-triphosphate + 5'-deoxyadenosine + L-methionine + A + H(+) [RHEA:49576]
Member: cyclic pyranopterin monophosphate synthase (EC 4.6.1.17). Genes: moaC1 (OJF2_36060, A0A5B9W4Q7)
  (8S)-3',8-cyclo-7,8-dihydroguanosine 5'-triphosphate = cyclic pyranopterin phosphate + diphosphate [RHEA:49580]
Other members. Genes: moaB (OJF2_61220, A0A5B9WC59)

Pathway: molybdopterin biosynthesis (cofactor biosynthesis) in Aquisphaera giovannonii.
